Organism: Aquimarina aggregata. Proteins placed by automatic annotation (unreviewed entries).

Sub-pathway: cob(II)yrinate a,c-diamide from sirohydrochlorin (anaerobic route)
Step 6 of 10: cobalt-precorrin-5B (C(1))-methyltransferase (EC 2.1.1.195). Genes: cbiD (AWE51_06520, A0A163AJY9)
  Co-precorrin-5B + S-adenosyl-L-methionine = Co-precorrin-6A + S-adenosyl-L-homocysteine [RHEA:26285]
Step 10 of 10: cobyrinate a,c-diamide synthase (glutamine-hydrolyzing) (EC 6.3.5.11). Genes: cbiA (AWE51_06545, A0A163AK90)
  cob(II)yrinate + 2 L-glutamine + 2 ATP + 2 H2O = cob(II)yrinate a,c diamide + 2 L-glutamate + 2 ADP + 2 phosphate + 2 H(+) [RHEA:26289]

Sub-pathway: adenosylcobalamin from cob(II)yrinate a,c-diamide
Step 2 of 7: corrinoid adenosyltransferase (EC 2.5.1.17). Genes: AWE51_05240 (A0A163A993), AWE51_06485 (A0A163AJK3)
  2 cob(II)alamin + reduced [electron-transfer flavoprotein] + 2 ATP = 2 adenosylcob(III)alamin + 2 triphosphate + oxidized [electron-transfer flavoprotein] + 3 H(+) [RHEA:28671]
  2 cob(II)yrinate a,c diamide + reduced [electron-transfer flavoprotein] + 2 ATP = 2 adenosylcob(III)yrinate a,c-diamide + 2 triphosphate + oxidized [electron-transfer flavoprotein] + 3 H(+) [RHEA:11528]
Step 5 of 7: adenosylcobinamide-phosphate guanylyltransferase (EC 2.7.7.62); adenosylcobinamide kinase (EC 2.7.1.156). Genes: AWE51_21310 (A0A162DJX7)
  adenosylcob(III)inamide phosphate + GTP + H(+) = adenosylcob(III)inamide-GDP + diphosphate [RHEA:22712]
  adenosylcob(III)inamide + ATP = adenosylcob(III)inamide phosphate + ADP + H(+) [RHEA:15769]
  adenosylcob(III)inamide + GTP = adenosylcob(III)inamide phosphate + GDP + H(+) [RHEA:15765]
Step 7 of 7: adenosylcobinamide-GDP ribazoletransferase (EC 2.7.8.26). Genes: cobS (AWE51_21325, A0A163BMI6)
  alpha-ribazole 5'-phosphate + adenosylcob(III)inamide-GDP = adenosylcob(III)alamin 5'-phosphate + GMP + H(+) [RHEA:23560]
  alpha-ribazole + adenosylcob(III)inamide-GDP = adenosylcob(III)alamin + GMP + H(+) [RHEA:16049]

Not placed at a step:
Other members. Genes: AWE51_06505 (A0A162CQB4), AWE51_06515 (A0A162FB74), AWE51_06490 (A0A163AJM9), AWE51_06495 (A0A163AJQ5), cobD (AWE51_06650, A0A163AL71), cobQ (AWE51_06660, A0A163AL81)

Pathway: adenosylcobalamin biosynthesis (cofactor biosynthesis) in Aquimarina aggregata.
